Pathway: Mycolic acid biosynthesis - Paenalcaligenes hominis
KEGG pathway phn00074
Organism: Paenalcaligenes hominis (Prokaryotes > Bacteria > Betaproteobacteria > Paenalcaligenes)
Projected from a reference pathway through KEGG orthologs, so not all of it need apply to this organism.
Class: Metabolism > Lipid metabolism

Mycolic acids are alpha-alkyl, beta-hydroxy long-chain fatty acids, which are essential components of the cell walls of mycobacteria and related bacteria such as Nocardia and Rhodococcus. The structures of mycolic acids are composed of a meromycolic chain and an alpha-branch. Functional groups and carbon chain lengths vary depending on the genus, species and strain levels of bacteria. Corynebacteria also synthesize mycolic acids, called corynomycolic acids, which are shorter and less modified than mycobacterial mycolic acids. In mycobacteria, the biosynthetic pathway starts with de novo synthesis and elongation of fatty acids by FAS I and FAS II, respectively. FAS II products undergo further elongation, desaturation and modification to produce meromycolic acids, while carboxylation of very-long-chain acyl-CoA further elongated by FAS I yields carboxyacyl-CoA (alpha-branch). Mycolic beta-ketoester formed by condensation of the activated meromycolic chain and the carboxylated acyl chain, upon reduction, leads to the mature mycolate, TMM (trehalose monomycolate). Mycolyltransferase (Ag85) then catalyzes the transfer of a mycolate from TMM to the cell wall arabinogalactan and to other TMMs to form mAGP and TDM (trehalose dimycolate), respectively.

Reactions
  Malonyl-CoA + Acyl-carrier protein => Malonyl-[acyl-carrier protein]. Malonyl-CoA + Acyl-carrier protein <=> CoA + Malonyl-[acyl-carrier protein] (R01626, EC 2.3.1.39). Catalysed by [acyl-carrier-protein] S-malonyltransferase: PAEH1_05090.
  Apo-[acyl-carrier protein] => Acyl-carrier protein. CoA + Apo-[acyl-carrier protein] <=> Adenosine 3',5'-bisphosphate + Acyl-carrier protein (R01625, EC 2.7.8.7). Catalysed by holo-[acyl-carrier protein] synthase: PAEH1_04415.

Other genes on the map
  PAEH1_05080: acyl carrier protein [K02078]

Compounds on the reference map, across all species
Acetyl-CoA; D-Glucose; Malonyl-CoA; Acyl-carrier protein; alpha,alpha-Trehalose; Malonyl-[acyl-carrier protein]; Long-chain acyl-CoA; Apo-[acyl-carrier protein]; Long-chain acyl-[acyl-carrier protein]; Very-long-chain acyl-CoA; Glucose monomycolate; Very-long-chain alpha-carboxyacyl-CoA; Long-chain 3-oxoacyl-[acyl-carrier protein]; Long-chain (3R)-3-hydroxyacyl-[acyl-carrier protein]; Long-chain trans-2-enoyl-[acyl-carrier protein]; Very-long-chain acyl-[acyl-carrier protein]; Very-long-chain 3-oxoacyl-[acyl-carrier protein]; Very-long-chain (3R)-3-hydroxyacyl-[acyl-carrier protein]; Very-long-chain trans-2-enoyl-[acyl-carrier protein]; Ultra-long-chain mono-unsaturated acyl-[acyl-carrier protein]; Ultra-long-chain mono-unsaturated 3-oxo-fatty acyl-[acyl-carrier protein]; Ultra-long-chain mono-unsaturated (3R)-3-hydroxyacyl-[acyl-carrier protein]; Ultra-long-chain mono-unsaturated trans-2-enoyl-[acyl-carrier protein]; Ultra-long-chain di-unsaturated acyl-[acyl-carrier protein]; Ultra-long-chain di-unsaturated 3-oxo-fatty acyl-[acyl-carrier protein]; Ultra-long-chain di-unsaturated (3R)-3-hydroxyacyl-[acyl-carrier protein]; Ultra-long-chain di-unsaturated trans-2-enoyl-[acyl-carrier protein]; Meromycolic acid; Meromycoloyl-[acp Pks13]; Trehalose mycolic-beta-ketoester; Trehalose monomycolate; Trehalose dimycolate; Mycolic acid; mAGP

Related pathways
  Fatty acid biosynthesis; Starch and sucrose metabolism
